One subsystem of Path2Models BMID000000140511, a genome-scale metabolic model of Taeniopygia guttata: 3 reactions and 1 gene.
The model assigns no subsystems; reactions are grouped by the KEGG pathway of their KEGG reaction, so a group may be only a fragment of its pathway. Arrows are two-way because the pipeline did not curate directions.

- NH4(+) + 5-amino-2-oxopentanoic acid zwitterion + hydrogen peroxide ⇌ D-ornithinium(1+) + H2O + dioxygen in the intracellular. D-Ornithine:oxygen oxidoreductase (deaminating) (EC 1.4.3.3), encoded by DAO.
- D-argininium(1+) + H2O + dioxygen ⇌ 5-guanidino-2-oxopentanoate + NH4(+) + hydrogen peroxide in the intracellular. D-Arginine:oxygen oxidoreductase (deaminating) (EC 1.4.3.3), encoded by DAO.
- D-ornithinium(1+) + a 2-oxocarboxylate ⇌ 5-amino-2-oxopentanoic acid zwitterion + a D-amino acid in the intracellular. D-Ornithine:2-oxoglutarate aminotransferase (EC 2.6.1.21), encoded by DAO.

Subsystem: D-Arginine and D-ornithine metabolism